One subsystem of EMBL GEMs Haemophilus felis CCUG 31170, a genome-scale metabolic model of Haemophilus felis CCUG 31170: 4 reactions and 5 genes.
The model file names no subsystems; reactions are grouped by the subsystem or pathway that their identifiers have in BiGG, VMH, KEGG or MetaCyc, so a group may be only a fragment of its pathway.

1. Malic enzyme (NADP), EC 1.1.1.40
   L-Malate + NADP+ => CO2 + NADPH + Pyruvate  (cytosol)
   Genes: WP_078240227.1

2. Inorganic diphosphatase, EC 3.6.1.1
   H2O + Diphosphate => H+ + 2 Phosphate  (cytosol)
   Genes: WP_078238980.1 or WP_078239190.1 or WP_078239405.1

3. Inorganic triphosphatase, EC 3.6.1.25
   H2O + Inorganic triphosphate => H+ + Phosphate + Diphosphate  (cytosol)
   Genes: WP_078238980.1 or WP_078239190.1

4. Phosphoenolpyruvate carboxykinase, EC 4.1.1.49
   ATP + Oxaloacetate => ADP + CO2 + Phosphoenolpyruvate  (cytosol)
   Genes: WP_078240061.1

Subsystem: Anaplerotic Reactions